Pathway: Lipopolysaccharide biosynthesis - Ectopseudomonas khazarica
KEGG pathway pkh00540
Organism: Ectopseudomonas khazarica (Prokaryotes > Bacteria > other Gammaproteobacteria > Ectopseudomonas)
Genes are placed on KEGG's reference pathway by orthology. The organism may not use every step.
Only part of this genome's gene assignments is listed here.
Class: Metabolism > Glycan biosynthesis and metabolism

Lipopolysaccharide (LPS) is the major component of the outer membrane of Gram-negative bacteria consisting of three domains: a hydrophobic anchor called lipid A, a non-repeating core oligosaccharide (OS) and a repetitive glycan polymer called O-antigen or O-polysaccharide (O-PS). The enzymes for the biosynthesis of lipid A are well conserved among Gram-negative bacterial species. The core OS connecting lipid A with O-antigen is divided into inner and outer parts. Five core types, K-12 and R1-R4, are identified in Escherichia coli, with the common inner part composed of Kdo (ketodeoxyoctulosonic acid) and Hep (heptose) residues and the outer part made of various sugar residues. O-antigen is the most variable part used for serotyping of pathogenic Escherichia coli, where about 170 types are known. All three domains are involved in toxicity, pathogenicity, antimicrobial resistance and other activities.

KDO2-lipid A biosynthesis, Raetz pathway, LpxL-LpxM type (module M00060, partly present):
Step 1: UDP-N-acetyl-alpha-D-glucosamine => UDP-3-O-(3-hydroxytetradecanoyl)-N-acetylglucosamine. (3R)-3-Hydroxytetradecanoyl-[acyl-carrier protein] + UDP-N-acetyl-alpha-D-glucosamine <=> Acyl-carrier protein + UDP-3-O-(3-hydroxytetradecanoyl)-N-acetylglucosamine (R04567, EC 2.3.1.129). Catalysed by UDP-N-acetylglucosamine acyltransferase: lpxA (JLK41_17250).
Step 2: UDP-3-O-(3-hydroxytetradecanoyl)-N-acetylglucosamine => UDP-3-O-(3-hydroxytetradecanoyl)-D-glucosamine. UDP-3-O-(3-hydroxytetradecanoyl)-N-acetylglucosamine + H2O <=> UDP-3-O-(3-hydroxytetradecanoyl)-D-glucosamine + Acetate (R04587, EC 3.5.1.108). Catalysed by UDP-3-O-[3-hydroxymyristoyl] N-acetylglucosamine deacetylase: JLK41_04860.
Step 3: UDP-3-O-(3-hydroxytetradecanoyl)-D-glucosamine => UDP-2,3-bis(3-hydroxytetradecanoyl)glucosamine. UDP-3-O-(3-hydroxytetradecanoyl)-D-glucosamine + (3R)-3-Hydroxytetradecanoyl-[acyl-carrier protein] <=> UDP-2,3-bis(3-hydroxytetradecanoyl)glucosamine + Acyl-carrier protein (R04550, EC 2.3.1.191). Catalysed by UDP-3-O-[3-hydroxymyristoyl] glucosamine N-acyltransferase: lpxD (JLK41_17260).
Step 4: UDP-2,3-bis(3-hydroxytetradecanoyl)glucosamine => Lipid X. UDP-2,3-bis(3-hydroxytetradecanoyl)glucosamine + H2O <=> UMP + Lipid X (R04549, EC 3.6.1.54). Catalysed by UDP-2,3-diacylglucosamine hydrolase: lpxH (JLK41_10855).
Step 5: UDP-2,3-bis(3-hydroxytetradecanoyl)glucosamine + Lipid X => Lipid A disaccharide. UDP-2,3-bis(3-hydroxytetradecanoyl)glucosamine + Lipid X <=> UDP + Lipid A disaccharide (R04606, EC 2.4.1.182). Catalysed by lipid-A-disaccharide synthase: lpxB (JLK41_17245).
Step 6: Lipid A disaccharide => 2,3,2'3'-Tetrakis(3-hydroxytetradecanoyl)-D-glucosaminyl-1,6-beta-D-glucosamine 1,4'-bisphosphate. ATP + Lipid A disaccharide <=> ADP + 2,3,2'3'-Tetrakis(3-hydroxytetradecanoyl)-D-glucosaminyl-1,6-beta-D-glucosamine 1,4'-bisphosphate (R04657, EC 2.7.1.130). Catalysed by tetraacyldisaccharide 4'-kinase: JLK41_08335.
Step 7: 2,3,2'3'-Tetrakis(3-hydroxytetradecanoyl)-D-glucosaminyl-1,6-beta-D-glucosamine 1,4'-bisphosphate => 3-Deoxy-D-manno-octulosonyl-lipid IV(A). 2,3,2'3'-Tetrakis(3-hydroxytetradecanoyl)-D-glucosaminyl-1,6-beta-D-glucosamine 1,4'-bisphosphate + CMP-3-deoxy-D-manno-octulosonate <=> 3-Deoxy-D-manno-octulosonyl-lipid IV(A) + CMP (R04658, EC 2.4.99.12). Catalysed by 3-deoxy-D-manno-octulosonic-acid transferase: waaA (JLK41_03120).
Step 8: 3-Deoxy-D-manno-octulosonyl-lipid IV(A) => KDO2-lipid IVA. 3-Deoxy-D-manno-octulosonyl-lipid IV(A) + CMP-3-deoxy-D-manno-octulosonate <=> KDO2-lipid IVA + CMP (R05074, EC 2.4.99.13). Catalysed by 3-deoxy-D-manno-octulosonic-acid transferase: waaA.
Step 9: KDO2-lipid IVA => Lauroyl-KDO2-lipid IV(A). Dodecanoyl-[acyl-carrier protein] + KDO2-lipid IVA <=> Lauroyl-KDO2-lipid IV(A) + Acyl-carrier protein (R05146, EC 2.3.1.241). Catalysed by Kdo2-lipid IVA lauroyltransferase/acyltransferase: JLK41_00085, JLK41_06460.
Step 10: Lauroyl-KDO2-lipid IV(A) => KDO2-lipid A. Reaction R05075.

Further reactions:
  Octadecanoyl-[acyl-carrier protein] + H. pylori KDO2-lipid IVA <=> Stearoyl-KDO2-lipid IVA + Acyl-carrier protein (R12193, EC 2.3.1.-). Catalysed by Kdo2-lipid IVA lauroyltransferase/acyltransferase: JLK41_00085, JLK41_06460.
  3-Deoxy-D-manno-octulosonyl-lipid IV(A) + CMP-3-deoxy-D-manno-octulosonate <=> Di[3-deoxy-D-manno-octulosonyl]-lipid IV(A) + CMP (R06285, EC 2.4.99.13). Catalysed by 3-deoxy-D-manno-octulosonic-acid transferase: waaA.

Other genes on the map:
  waaC (JLK41_02795): lipopolysaccharide heptosyltransferase I [K02841; EC 2.4.99.23]
  waaF (JLK41_02790): lipopolysaccharide heptosyltransferase II [K02843; EC 2.4.99.24]
  rfaP (JLK41_02805): lipopolysaccharide core heptose(I) kinase RfaP [K02848; EC 2.7.1.235]
